EMBL GEMs Domibacillus enclensis NIO 1016, a genome-scale metabolic model of Domibacillus enclensis NIO 1016: subsystems with one or two reactions
The model file names no subsystems; reactions are grouped by the subsystem or pathway that their identifiers have in BiGG, VMH, KEGG or MetaCyc, so a group may be only a fragment of its pathway.

- (R)-Propane-1,2-diol → H2O + Propanal in the cytosol. R Propane 1 2 diol dehydratase, no gene assigned.
- CoA + NAD+ + Propanal ⇌ H+ + NADH + Propanoyl-CoA in the cytosol. Methylmalonate-semialdehyde dehydrogenase (propanol) (EC 1.2.1.87), encoded by WP_045852596.1.
Subsystem: 1 2 Propanediol Catabolism

- ATP + 2 H+ + 2-Dehydro-D-gluconate → ADP + 6-Phospho-2-dehydro-D-gluconate in the cytosol. Dehydrogluconokinase (EC 2.7.1.13), encoded by WP_045852293.1.
- NADPH + 6-Phospho-2-dehydro-D-gluconate ⇌ 6-Phospho-D-gluconate + 2 H+ + NADP+ in the cytosol. Phosphogluconate 2 dehydrogenase (EC 1.1.1.43), encoded by WP_045851785.1.
Subsystem: Glycolysis

- 2-Oxoglutarate + H+ + Isochorismate → 2-Succinyl-6-hydroxy-2,4-cyclohexadiene-1-carboxylate + CO2 + Pyruvate in the cytosol. 2 succinyl 6 hydroxy 2 4 cyclohexadiene 1 carboxylate synthase (EC 2.2.1.9, 2.5.1.64, 4.1.1.71), encoded by WP_045852504.1.
Subsystem: Ubiquinone and other terpenoid-quinone biosynthesis

- Succinyl-CoA + 3-Oxoadipate → 3-Oxoadipyl-CoA + Succinate in the cytosol. 3-oxoadipate CoA-transferase (EC 2.8.3.6), no gene assigned.
Subsystem: Aromatic Compounds Degradation, B Ketoadipate pathway

- CoA + 3-Oxoadipyl-CoA → Acetyl-CoA + Succinyl-CoA in the cytosol. 3-oxoadipyl-CoA thiolase (EC 2.3.1.174), encoded by WP_045849599.1.
Subsystem: Benzoate degradation

- 4-Aminobutanal + H2O + NADP+ → 4-Aminobutanoate + 2 H+ + NADPH in the cytosol. 4-Aminobutyraldehyde:NAD+ oxidoreductase (EC 1.2.1.3), encoded by WP_045849565.1.
Subsystem: Urea cycle and metabolism of amino groups

- Acyl carrier protein + H2O → Apoprotein + H+ + Pantetheine 4'-phosphate in the cytosol. [acyl-carrier-protein] phosphodiesterase (EC 3.1.4.14), encoded by WP_045850240.1.
Subsystem: Vitamins & Cofactor Biosynthesis

- CoA + H2O → 2 H+ + Pantetheine 4'-phosphate + Adenosine 3',5'-bisphosphate in the cytosol. Acyl Carrier Protein Synthase (EC 3.6.1.-), encoded by WP_045851098.1.
- D-4'-Phosphopantothenate + CTP + L-Cysteine → N-((R)-4-Phosphopantothenoyl)-L-cysteine + CDP + H+ + Phosphate in the cytosol. Phosphopantothenate-cysteine ligase (EC 6.3.2.5), encoded by WP_045850177.1.
Subsystem: Vitamins and Cofactor Biosynthesis

- ATP + CoA + Propionate (n-C3:0) → AMP + Propanoyl-CoA + Diphosphate in the cytosol. Acetyl-CoA synthase (propionate) (EC 6.2.1.17), encoded by WP_045851713.1.
- ATP + Bicarbonate + Propanoyl-CoA → ADP + H+ + (S)-Methylmalonyl-CoA + Phosphate in the cytosol. Propionyl-CoA carboxylase (EC 6.4.1.3), encoded by WP_045850918.1.
Subsystem: Propanoate metabolism

- CoA + NAD+ + R Acetoin → Acetaldehyde + Acetyl-CoA + H+ + NADH in the cytosol. Acetoin dehydrogenase, encoded by (WP_045851710.1 and WP_045851711.1 and WP_045851712.1) or (WP_045849048.1 and WP_045849635.1 and WP_045849636.1 and WP_045849637.1).
Subsystem: Alternate Carbon, Butanediol Metabolism

- Acetyl phosphate + H2O → Acetate + H+ + Phosphate in the cytosol. Acylphosphatase (2) (EC 3.6.1.7), encoded by WP_045850245.1.
Subsystem: Pyruvate Met

- 5-amino-1-(5-phospho-D-ribosyl)imidazole + ATP + CO2 + H2O → 5-amino-1-(5-phospho-D-ribosyl)imidazole-4-carboxylate + ADP + 2 H+ + Phosphate in the cytosol. Phosphoribosylaminoimidazole carboxylase  ATP dependent, encoded by WP_045849138.1 and WP_045849139.1.
Subsystem: Purine metabolism (De novo)

- L-Alanine + H2O + NAD+ → H+ + NADH + Ammonium + Pyruvate in the cytosol. L-alanine dehydrogenase (EC 1.4.1.1), encoded by WP_045852028.1.
- N2-Acetyl-L-ornithine + L-Glutamate ⇌ N-Acetyl-L-glutamate + Ornithine in the cytosol. Ornithine transacetylase (EC 2.3.1.35), encoded by WP_045851907.1.
Subsystem: Amino Acid Metabolism

- 2-Oxoglutarate + D-Alanine ⇌ D-Glutamate + Pyruvate in the cytosol. D-alanine transaminase (EC 2.6.1.21), encoded by WP_045850315.1.
Subsystem: Stickland Reaction

- Formaldehyde + H2O + NAD+ → Formate + 2 H+ + NADH in the cytosol. Aldehyde dehydrogenase  formaldehyde  NAD (EC 1.2.1.46), encoded by WP_045850288.1 or WP_045850474.1.
Subsystem: Redox Metabolism

- Allantoin [extracellular space] + H+ [extracellular space] ⇌ Allantoin [cytosol] + H+ [cytosol]. Allantoin transport in via proton symport, encoded by WP_045852244.1.
- ATP + IDP → ADP + ITP in the cytosol. Nucleoside diphosphate kinase  ATPIDP (EC 2.7.4.6), encoded by WP_045851425.1.
Subsystem: Purine metabolism

- 2-Demethylmenaquinone 8 + S-Adenosyl-L-methionine + H+ → S-Adenosyl-L-homocysteine + Menaquinol 8 in the cytosol. S-adenosylmethione:2-demthylmenaquinone methyltransferase (menaquinone 8), encoded by WP_045852086.1.
Subsystem: Ubiquinone Biosynthesis

- Betaine aldehyde + H2O + NAD+ → Glycine betaine + 2 H+ + NADH in the cytosol. Betaine-aldehyde dehydrogenase (EC 1.2.1.8), no gene assigned.
- Glycine + H+ + Lipoylprotein → CO2 + S Aminomethyldihydrolipoylprotein in the cytosol. Glycine-cleavage complex (EC 1.4.4.2), encoded by WP_045849083.1 and WP_045849084.1.
Subsystem: Glycine, serine and threonine metabolism

- Betaine aldehyde + H2O + NADP+ → Glycine betaine + 2 H+ + NADPH in the cytosol. Betaine-aldehyde dehydrogenase (EC 1.2.1.8), no gene assigned.
Subsystem: Alternate Carbon and Nitrogen source, Amines and Polyamines Metabolism

- H2O + Cellobiose → 2 D-Glucose in the cytosol. Beta-glucosidase (EC 3.2.1.74), encoded by WP_045849181.1.
- H2O + Maltose → 2 D-Glucose in the cytosol. Alpha glucosidase (EC 3.2.1.20), encoded by WP_045852039.1.
Subsystem: Starch and sucrose metabolism

- NAD+ + R R 2 3 Butanediol ⇌ H+ + NADH + R Acetoin in the cytosol. R R  butanediol dehydrogenase (EC 1.1.1.4), encoded by WP_045850080.1 or WP_045850769.1.
- CO2 + H2O ⇌ H+ + Bicarbonate in the cytosol. HCO3 equilibration reaction (EC 4.2.1.1), encoded by WP_045851389.1 (can also be spontaneous).
Subsystem: Butanoate metabolism

- Choline + NAD+ → Betaine aldehyde + H+ + NADH in the cytosol. Choline dehydrogenase (EC 1.1.1.1), encoded by WP_082084501.1.
- D-Alanine + H2O + O2 → Hydrogen peroxide + Ammonium + Pyruvate in the cytosol. D amino acid oxidase (EC 1.4.3.3), encoded by WP_045852323.1.
Subsystem: Other Amino Acid Metabolism

- Choline + FAD → Betaine aldehyde + FADH2 in the cytosol. Choline dehydrogenase  FAD dependent (EC 1.1.99.1), encoded by WP_045849710.1.
Subsystem: Other function

- 2-Dehydro-3-deoxy-D-gluconate [extracellular space] + H+ [extracellular space] ⇌ 2-Dehydro-3-deoxy-D-gluconate [cytosol] + H+ [cytosol]. 2-dehydro-3-deoxy-D-gluconate transport via proton symport, reversible, encoded by WP_045850716.1.
- H+ [extracellular space] + D-Sorbitol [extracellular space] → H+ [cytosol] + D-Sorbitol [cytosol]. D sorbitol transport in via proton symport, encoded by WP_045849317.1.
Subsystem: Secondary transporters

- Dihydroneopterin → Glycolaldehyde + 2 Amino 4 hydroxy 6 hydroxymethyl 7 8 dihydropteridine in the cytosol. Dihydroneopterin aldolase, encoded by WP_045850880.1.
- 4-Aminobenzoate + 2 Amino 4 hydroxy 6 hydroxymethyl 7 8 dihydropteridine → Dihydropteroate + H2O in the cytosol. Dihydropteroate synthase, encoded by WP_045850879.1.
Subsystem: Folate biosynthesis

- GTP + 3 H2O → Formate + 2 H+ + Diphosphate + 2 5 Diamino 6 hydroxy 4 5 phosphoribosylamino pyrimidine in the cytosol. GTP cyclohydrolase II, encoded by WP_045849559.1.
- H+ + H2O + 2 5 Diamino 6 hydroxy 4 5 phosphoribosylamino pyrimidine → 5-Amino-6-(5'-phosphoribosylamino)uracil + Ammonium in the cytosol. Diaminohydroxyphosphoribosylaminopyrimidine deaminase, encoded by WP_045849557.1.
Subsystem: Riboflavin metabolism

- 5,6-dihydrouracil + NADP+ ⇌ H+ + NADPH + Uracil in the cytosol. Dihydrouracil dehydrogenase (NADP) (EC 1.3.1.2), encoded by WP_045852242.1.
Subsystem: Pyrimidine catabolism

- Formate + NAD+ → CO2 + NADH in the cytosol. Formate dehydrogenase (EC 1.2.1.2), encoded by (WP_045849042.1 and WP_045849122.1) or (WP_045849042.1 and WP_076496324.1).
Subsystem: Methane metabolism

- 2 Fe3+ [extracellular space] + Ubiquinol [cytosol] → 2 Fe2+ [extracellular space] + 2 H+ [extracellular space] + Ubiquinone [cytosol]. Quinon:iron(III) oxidoreductase, no gene assigned.
Subsystem: Energy Metabolism

- NADP+ + Reduced ferredoxin ⇌ H+ + NADPH + Oxidized ferredoxin in the cytosol. FRDO (EC 1.18.1.2), no gene assigned.
Subsystem: Respiratory chain

- 5,6,7,8-Tetrahydrofolate + S Aminomethyldihydrolipoylprotein → 5,10-Methylenetetrahydrofolate + Ammonium + Dihydrolipolprotein in the cytosol. Glycine cleavage complex (EC 2.1.2.10), encoded by WP_045849085.1 or (WP_045849085.1 and WP_045851755.1).
Subsystem: One carbon pool by folate

- 3 H2O + Beta-1,3/1,4-glucan (Barley, n=4, Glc beta1->3,4 Glc) → 4 D-Glucose in the cytosol. Glucan hydrolysis by beta-1,4- and beta-1,3 glucosidase, encoded by WP_045849181.1.
- 5 H2O + Beta-1,3/1,4-glucan (Barley, n=6, Glc beta1->3,4 Glc) → 6 D-Glucose in the cytosol. Glucan hydrolysis by beta-1,4- and beta-1,3 glucosidase, encoded by WP_045849181.1.
Subsystem: Glucan Metabolism

- 2 Reduced glutathione + Hydrogen peroxide → Oxidized glutathione + 2 H2O in the cytosol. Glutathione peridoxase (EC 1.11.1.9), encoded by WP_045851621.1.
Subsystem: Glutathione metabolism

- 3-hydroxycinnamic acid [extracellular space] + H+ [extracellular space] ⇌ 3-hydroxycinnamic acid [cytosol] + H+ [cytosol]. 3-hydroxycinnamic acid transport via proton symport, reversible, encoded by WP_045852301.1.
- 3-(3-hydroxy-phenyl)propionate [extracellular space] + H+ [extracellular space] ⇌ 3-(3-hydroxy-phenyl)propionate [cytosol] + H+ [cytosol]. 3-(3-hydroxyphenyl)propionate transport via proton symport, reversible, encoded by WP_045852301.1.
Subsystem: Putative Transporters

- Isocitrate + NAD+ ⇌ 2-Oxoglutarate + CO2 + NADH in the cytosol. Isocitrate dehydrogenase (NAD) (EC 1.1.1.41), encoded by WP_045849896.1.
Subsystem: Citrate cycle (TCA cycle)

- Myo-Inositol + NAD+ → H+ + NADH + 2-Inosose in the cytosol. Inositol 2-dehydrogenase (EC 1.1.1.18), encoded by WP_045851657.1 or WP_045852333.1 or WP_045852403.1.
- Acetoacetate + Succinyl-CoA → Acetoacetyl-CoA + Succinate in the cytosol. 3-oxoacid CoA-transferase (Succinyl-CoA: acetoacetate) (EC 2.8.3.5), encoded by WP_045850203.1 and WP_045850208.1.
Subsystem: Central Metabolism

- Potassium [cytosol] + H+ [extracellular space] → H+ [cytosol] + Potassium [extracellular space]. Potassium transport out via proton antiport, encoded by WP_045850347.1 or WP_045850348.1 or WP_045850350.1 or WP_045850351.1 or WP_045850352.1 or WP_045850353.1.
Subsystem: Channel-type facilitator

- H2O + Laminaribiose → 2 D-Glucose in the cytosol. Laminaribiase, encoded by WP_045849181.1.
Subsystem: Laminarine Metabolism

- H+ + NADPH + 0.5 O2 → H2O + NADP+ in the cytosol. Mehler reaction (EC 1.6.3.2), encoded by WP_045851096.1.
Subsystem: Photosynthesis

- D-Glucose 6-phosphate → 1D-myo-Inositol 1-phosphate in the cytosol. Myo Inositol 1 phosphate synthase (EC 5.5.1.4), no gene assigned.
Subsystem: Inositol phosphate metabolism

- CoA + Malonate semialdehyde + NAD+ → Acetyl-CoA + CO2 + NADH in the cytosol. Methylmalonate-semialdehyde dehydrogenase (malonic semialdehyde) (EC 1.2.1.27), encoded by WP_045852596.1.
Subsystem: Inositol Metabolism

- H+ + 5,10-Methylenetetrahydrofolate + 2 NADH + Ferredoxin (oxidized form 4:2) ⇌ 5-Methyltetrahydrofolate + 2 NAD+ + Ferredoxin (reduced form 4:2) in the cytosol. 5,10-methylenetetrahydrofolate reductase (Ferredoxin) Electron bifurcating, no gene assigned.
Subsystem: Wood Ljungadhl Pathway

- H+ + Nicotinate + 5-Phospho-alpha-D-ribose 1-diphosphate → Nicotinate D-ribonucleotide + Diphosphate in the cytosol. NAPRTase (EC 2.4.2.11), encoded by WP_045849417.1.
Subsystem: Nicotinate and nicotinamide metabolism

- H2O + NMN → Phosphate + N Ribosylnicotinamide C11H15N2O5 in the cytosol. Nicotinamide ribonucleotide phosphohydrolase (EC 3.1.3.5), encoded by WP_045851771.1.
- Phosphate + N Ribosylnicotinamide C11H15N2O5 ⇌ H+ + Nicotinamide + Alpha-D-Ribose 1-phosphate in the cytosol. Purine nucleoside phosphorylase (EC 2.4.2.1), encoded by WP_045849489.1 or WP_045850905.1.
Subsystem: NAD Metabolism

- ATP + H2O → ADP + H+ + Phosphate in the cytosol. Nucleoside-triphosphatase (ATP) (EC 3.6.4.9), encoded by WP_045850134.1 or WP_045850875.1 or WP_045851025.1.
- ATP + H2O → ADP + H+ + Phosphate in the cytosol. ATP maintenance requirement (EC 3.6.1.15, 3.6.1.3, 3.6.1.5), spontaneous (no gene).
Subsystem: Biomass and maintenance functions

- Nitrate + Reduced thioredoxin → H2O + Nitrite + Oxidized thioredoxin in the cytosol. NTRARz, no gene assigned.
Subsystem: Nitrite metabolism

- H+ + Oxalate → CO2 + Formate in the cytosol. Oxalate decarboxylase (EC 4.1.1.2), encoded by WP_045849495.1.
Subsystem: Photorespiration/Glyoxylate Degredation

- Phenylacetic acid [extracellular space] ⇌ Phenylacetic acid [periplasm]. Phenylacetic acid transport via outer membrane porin, encoded by WP_045852409.1.
Subsystem: Aromatic Acid Breakdown

- ATP + Diphosphate → ADP + Inorganic triphosphate in the cytosol. Polyphosphate kinase, encoded by WP_045851510.1 or WP_045852226.1.
- ATP + Phosphate → ADP + Diphosphate in the cytosol. Polyphosphate kinase, encoded by WP_045852226.1.
Subsystem: Respiration

- 399 H2O + Pullulan (n=1200 repeat units, alpha-1,4 and alph-1,6 bounds) → 400 Maltotriose in the extracellular space. Pullulane hydrolysis by alpha-1,6 pullulanase and ?, encoded by WP_045851695.1.
Subsystem: Starch metabolism

- O2 + Pyridoxine → Hydrogen peroxide + Pyridoxal in the cytosol. Pyridoxine oxidase (EC 1.4.3.5), no gene assigned.
Subsystem: Vitamin B6 metabolism

- H2O + Raffinose → D-Fructose + Melibiose in the cytosol. Raffinose hydrolyzing enzyme (EC 3.2.1.26), encoded by WP_045850306.1 or WP_045850310.1 or WP_045852131.1.
Subsystem: Raffinose Metabolism

- H2O + Raffinose → D-Fructose + Melibiose in the periplasm. Raffinose hydrolase (EC 3.2.1.26), encoded by WP_045850310.1 or WP_045852131.1.
Subsystem: Alternate Carbon source

- H+ [extracellular space] + Ribitol [extracellular space] → H+ [cytosol] + Ribitol [cytosol]. Ribitol transport in via proton symporter, no gene assigned.
- NAD+ + Ribitol ⇌ H+ + NADH + D-Ribulose in the cytosol. Ribitol dehydrogenase (EC 1.1.1.56), encoded by WP_045851995.1.
Subsystem: Pentose and glucuronate interconversions

- ATP + H+ + Sulfate → Adenosine 5'-phosphosulfate + Diphosphate in the cytosol. Sulfate adenylyltransferase (EC 2.7.7.4), encoded by WP_045851059.1.
Subsystem: Nucleotides

- Phosphoenolpyruvate [cytosol] + D-Sorbitol [extracellular space] → Pyruvate [cytosol] + D-Sorbitol 6-phosphate [cytosol]. D-sorbitol transport via PEP:Pyr PTS, no gene assigned.
Subsystem: PEP-dependent transporter

- H+ + NADPH + Succinyl-CoA ⇌ CoA + NADP+ + Succinic semialdehyde in the cytosol. Succinyl-coA reductase (NADPH) (EC 1.2.1.76), encoded by WP_045852150.1.
Subsystem: Oxidoreduction of electron transfer metabolites

- ATP [cytosol] + H2O [cytosol] + Succinate [extracellular space] → ADP [cytosol] + H+ [cytosol] + Phosphate [cytosol] + Succinate [cytosol]. Succinate transport via ABC system, encoded by WP_045849705.1.
Subsystem: SUCC transport

- Hydrogen peroxide + Reduced thioredoxin → 2 H2O + Oxidized thioredoxin in the cytosol. Hydrogen peroxide reductase (thioredoxin) (EC 1.11.1.16), encoded by (WP_045851551.1 and WP_045852416.1) or (WP_045852362.1 and WP_045852479.1).
Subsystem: Cofactor and Prosthetic Group Metabolism

- H2O + Thiamin → 4-Amino-5-hydroxymethyl-2-methylpyrimidine + 4-Methyl-5-(2-hydroxyethyl)-thiazole + H+ in the cytosol. Thiaminase (EC 3.5.99.2), encoded by WP_045851898.1.
Subsystem: Thiamine metabolism

- 2-Oxoglutarate + L-Tryptophan ⇌ L-Glutamate + Indolepyruvate in the cytosol. Tryptophan transaminase (EC 2.6.1.27), encoded by WP_045850480.1 or WP_045851104.1 or WP_045852071.1.
Subsystem: Tryptophan metabolism

- H2O + UDP-N-acetyl-D-glucosamine → N-Acetyl-D-mannosamine + H+ + UDP in the cytosol. UDP-N-acetyl-D-glucosamine 2-epimerase (Hydrolysis) (EC 5.1.3.7), encoded by WP_045852014.1.
Subsystem: Aminosugar metabolism

- 2 H+ + H2O + Urea → CO2 + 2 Ammonium in the cytosol. Urease (EC 3.5.1.5), encoded by (WP_045851568.1 and WP_045851569.1 and WP_045851570.1) or (WP_045851568.1 and WP_045851569.1 and WP_045851570.1 and WP_045851571.1 and WP_045851572.1 and WP_045851573.1 and WP_045851582.1).
Subsystem: UREA CYCLE

- H+ + NADH + O2 + Toluene → H2O + NAD+ + Benzyl alcohol in the cytosol. Toluene monooxygenase  pWW0 (EC 1.14.13, 1.14.13.), no gene assigned.
Subsystem: Aromatic Compounds Degradation, Toluene Pathway